4-aminobutyrate degradation II

Organism: Yersinia pestis CO92
Source: YPES214092Cyc 21.5 (computationally predicted pathway/genome database)

Identifier: PWY-6537
Pathway class: 4-Aminobutanoate Degradation
Evidence: computational

Steps:
1. 4-aminobutanoate + 2-oxoglutarate => succinate semialdehyde + L-glutamate (EC 2.6.1.19; GABATRANSAM-RXN)
   enzyme: 4-aminobutyrate aminotransferase, encoded by goaG (YPO2844)
2. succinate semialdehyde + NADP+ + H2O => succinate + NADPH + 2 H+ (EC 1.2.1.79; SUCCSEMIALDDEHYDROG-RXN)
   no enzyme is linked to this step in the database

Genes (1): YPO_RS15190
